Gluconeogenesis in Halorarum halophilum

Class: Carbohydrate biosynthesis. Proteins placed by automatic annotation (unreviewed entries).

Member: pyruvate, water dikinase (EC 2.7.9.2). Genes: ppsA (HUG10_02005, A0A7D5GD46)
  pyruvate + ATP + H2O = phosphoenolpyruvate + AMP + phosphate + 2 H(+) [RHEA:11364]
Member: glucose-6-phosphate isomerase (EC 5.3.1.9). Genes: pgi (HUG10_10320, A0A7D5L2T0)
  alpha-D-glucose 6-phosphate = beta-D-fructose 6-phosphate [RHEA:11816]
Member: triose-phosphate isomerase (EC 5.3.1.1). Genes: tpiA (HUG10_05870, A0A7D5KU77)
  D-glyceraldehyde 3-phosphate = dihydroxyacetone phosphate [RHEA:18585]
Member: phosphoenolpyruvate carboxykinase (ATP) (EC 4.1.1.49). Genes: HUG10_04005 (A0A7D5K6I8)
  oxaloacetate + ATP = phosphoenolpyruvate + ADP + CO2 [RHEA:18617]
